Organism: Enterococcus ratti. Proteins placed by automatic annotation (unreviewed entries).

Member: UTP--glucose-1-phosphate uridylyltransferase (EC 2.7.7.9). Genes: RV14_GL000645 (A0A1L8WGY5), RV14_GL001945 (A0A1L8WPK8)
  alpha-D-glucose 1-phosphate + UTP + H(+) = UDP-alpha-D-glucose + diphosphate [RHEA:19889]

Pathway: nucleotide-sugar metabolism (carbohydrate metabolism) in Enterococcus ratti.
